A KEGG organism pathway
Organism: Thalassolituus oleivorans MIL-1 (Prokaryotes > Bacteria > other Gammaproteobacteria > Thalassolituus)
Genes are placed on KEGG's reference pathway by orthology. The organism may not use every step.

## Reaction sequence 1 (genes listed for only part of it)
(1) Pyruvate => (R)-2-Methylmalate. Reaction R07399. No gene is listed for this step.
(2) (R)-2-Methylmalate <=> 2-Methylmaleate. (R)-2-Methylmalate <=> 2-Methylmaleate + H2O (R03896, EC 4.2.1.35). Catalysed by 3-isopropylmalate/(R)-2-methylmalate dehydratase large subunit: TOL_1528; 3-isopropylmalate/(R)-2-methylmalate dehydratase small subunit: TOL_1529.
(3) 2-Methylmaleate <=> D-erythro-3-Methylmalate. 2-Methylmaleate + H2O <=> D-erythro-3-Methylmalate (R03898, EC 4.2.1.35). Catalysed by 3-isopropylmalate/(R)-2-methylmalate dehydratase large subunit: TOL_1528; 3-isopropylmalate/(R)-2-methylmalate dehydratase small subunit: TOL_1529.
(4) D-erythro-3-Methylmalate <=> 2-Oxobutanoate. 2-Oxobutanoate + CO2 + NADH + H+ <=> D-erythro-3-Methylmalate + NAD+ (R00994, EC 1.1.1.85). Catalysed by 3-isopropylmalate dehydrogenase: TOL_1530.

## Further reactions
Pyruvate => (S)-2-Acetolactate. (S)-2-Acetolactate + CO2 <=> 2 Pyruvate (R00226, EC 2.2.1.6). Catalysed by acetolactate synthase I/II/III large subunit: TOL_2861; acetolactate synthase I/III small subunit: TOL_2860.
Itaconate <=> Itaconyl-CoA. ATP + Itaconate + CoA <=> ADP + Orthophosphate + Itaconyl-CoA (R02404, EC 6.2.1.5). Catalysed by succinyl-CoA synthetase alpha subunit: TOL_1498; succinyl-CoA synthetase beta subunit: TOL_1497.

Name of this pathway: C5-Branched dibasic acid metabolism - Thalassolituus oleivorans MIL-1
KEGG pathway tol00660
Class: Metabolism > Carbohydrate metabolism
